AGORA2 Enterococcus caccae ATCC BAA 1240: Urea cycle
Organism: Enterococcus caccae ATCC BAA 1240
7 reactions and 8 genes.

- Acetyl-CoA + L-glutamate => N-acetyl-L-glutamate(2-) + CoA + H+ in the cytosol. N-acetylglutamate synthase (EC 2.3.1.1), encoded by 1158612.4.1975_19_1.peg or 1158612.4.1975_19_1.peg.
- N(2)-acetyl-L-ornithine + H2O <=> Acetate + Ornithine in the cytosol. Acetylornithine deacetylase, reversible (EC 3.5.1.14, 3.5.1.16), encoded by 1158612.4.2034_8.peg.
- L-citrulline + H2O + 2 H+ <=> CO2 + Ammonium + Ornithine in the cytosol. L Citrulline N5 carbamoyldihydrolase, encoded by g.30368.CDS.2072 or g.30368.CDS.1155.
- Carbamoyl phosphate + Ornithine <=> L-citrulline + H+ + phosphate in the cytosol. ornithine carbamoyltransferase (EC 2.1.3.3), encoded by 1158612.4.2035_21.peg or 1158612.4.469_21.peg.
- H+ + Ornithine => CO2 + Putrescine in the cytosol. Ornithine Decarboxylase (EC 4.1.1.17), encoded by g.30368.CDS.1888.
- 2-acetamido-5-oxopentanoate + NADP+ + phosphate <=> N-acetyl-L-gamma-glutamyl phosphate(3-) + H+ + NADPH in the cytosol. N-acetyl-g-glutamyl-phosphate reductase (EC 1.2.1.38), encoded by 1158612.4.2033_5.peg.
- L-Glutamate 5-semialdehyde => 1-Pyrroline-5-carboxylate + H2O + H+ in the cytosol. L-Glutamate 5-Semialdehyde Dehydratase (Spontaneous), no gene assigned.